# Cell wall organisation > pectin > rhamnogalacturonan I > modification and degradation > alpha-L-arabinofuranosidase activities > bifunctional alpha-L-arabinofuranosidase and beta-D-xylosidase (BXL)

Organism: Solanum lycopersicum
Source: MapMan bin assignment (PLAZA 5.0)

Genes assigned to this bin (8):
- Arf/Xyl1 (alpha-L-arabinofuranosidase/beta-xylosidase)
- Arf/Xyl2 (alpha-L-arabinofuranosidase/beta-xylosidase)
- Arf/Xyl3 (alpha-L-arabinofuranosidase/beta-xylosidase)
- Arf/Xyl4 (alpha-L-arabinofuranosidase/beta-xylosidase)
- LOC101264005 (probable beta-D-xylosidase 7)
- LOC543515 (beta-D-xylosidase 2)
- Solyc02g091680.4
- Solyc10g047030.3

Identifier: 21.3.2.2.4.2
Parent bin: Cell wall organisation > pectin > rhamnogalacturonan I > modification and degradation > alpha-L-arabinofuranosidase activities
